Pathway: Oxidative phosphorylation - Calditerrivibrio nitroreducens
KEGG pathway cni00190
Organism: Calditerrivibrio nitroreducens (Prokaryotes > Bacteria > Deferribacterota > Calditerrivibrio)
Derived from the reference map by orthology, which does not show that the pathway is active here.
Class: Metabolism > Energy metabolism

Genes:
Calni_0312: NADH dehydrogenase subunit
Calni_0313: NADH dehydrogenase subunit
Calni_0314: NADH dehydrogenase subunit

Modules complete in this genome:
Succinate dehydrogenase, prokaryotes (M00149)
F-type ATPase, prokaryotes and chloroplasts (M00157)
